Organism: Arenimonas caeni. Proteins placed by automatic annotation (unreviewed entries).

Sub-pathway: ppGpp from GDP
Step 1 of 1: guanosine-3',5'-bis(diphosphate) 3'-diphosphatase (EC 3.1.7.2). Genes: C6N40_04885 (A0A2P6MAG0)
  guanosine 3',5'-bis(diphosphate) + H2O = GDP + diphosphate + H(+) [RHEA:14253]

Pathway: ppGpp biosynthesis (purine metabolism) in Arenimonas caeni.
